rosmarinic acid biosynthesis I

Organism: Zea mays Ki3
Source: MaizeGDB_E2P2_Ki3 E2P2 pathway table (computationally predicted pathway/genome database)

Reaction steps:
1. L-phenylalanine => trans-cinnamate + ammonium (EC 4.3.1.25, 4.3.1.24; PHENYLALANINE-AMMONIA-LYASE-RXN)
   no enzyme is linked to this step in the database
2. H+ + trans-cinnamate + dioxygen + NADPH => H2O + NADP+ + 4-coumarate (EC 1.14.13.11; TRANS-CINNAMATE-4-MONOOXYGENASE-RXN)
   no enzyme is linked to this step in the database
3. 4-coumarate + coenzyme A + ATP => (E)-4-coumaroyl-CoA + AMP + diphosphate (EC 6.2.1.12; 4-COUMARATE--COA-LIGASE-RXN)
   enzyme: 4-coumarate--CoA ligase, encoded by Zm00029ab002780, Zm00029ab004650, Zm00029ab041990, Zm00029ab053200, Zm00029ab184510, Zm00029ab194600, Zm00029ab242200, Zm00029ab312860, Zm00029ab406010, Zm00029ab420650
4. (R+)-3-(4-hydroxyphenyl)lactate + (E)-4-coumaroyl-CoA => 4-coumaroyl-4'-hydroxyphenyllactate + coenzyme A (EC 2.3.1.-; RXN-7626)
   no enzyme is linked to this step in the database
5. 4-coumaroyl-4'-hydroxyphenyllactate + a reduced [NADPH-hemoprotein reductase] + dioxygen => 4-coumaroyl-3',4'-dihydroxyphenyllactate + an oxidized [NADPH-hemoprotein reductase] + H2O (EC 1.14.14.-; RXN-7630)
   no enzyme is linked to this step in the database
6. 4-coumaroyl-3',4'-dihydroxyphenyllactate + a reduced [NADPH-hemoprotein reductase] + dioxygen => rosmarinate + an oxidized [NADPH-hemoprotein reductase] + H2O (EC 1.14.14.-; RXN-7631)
   no enzyme is linked to this step in the database
7. 4-coumaroyl-4'-hydroxyphenyllactate + a reduced [NADPH-hemoprotein reductase] + dioxygen => caffeoyl-4'-hydroxyphenyllactate + an oxidized [NADPH-hemoprotein reductase] + H2O (EC 1.14.14.-; RXN-7628)
   no enzyme is linked to this step in the database
   follows step 4
8. caffeoyl-4'-hydroxyphenyllactate + a reduced [NADPH-hemoprotein reductase] + dioxygen => rosmarinate + an oxidized [NADPH-hemoprotein reductase] + H2O (EC 1.14.14.-; RXN-7629)
   no enzyme is linked to this step in the database
9. L-tyrosine + 2-oxoglutarate <=> 3-(4-hydroxyphenyl)pyruvate + L-glutamate (EC 2.6.1.1, 2.6.1.57, 2.6.1.5, 2.6.1.27; TYROSINE-AMINOTRANSFERASE-RXN)
   enzyme: aspartate transaminase, encoded by Zm00029ab125900, Zm00029ab126480, Zm00029ab142230, Zm00029ab295560, Zm00029ab297110, Zm00029ab351710, Zm00029ab352000
10. 3-(4-hydroxyphenyl)pyruvate + NAD(P)H + H+ => (R+)-3-(4-hydroxyphenyl)lactate + NAD(P)+ (EC 1.1.1.237; 1.1.1.222-RXN)
   enzyme: hydroxyphenylpyruvate reductase, encoded by Zm00029ab028590, Zm00029ab354190

Genes (19): Zm00029ab002780, Zm00029ab004650, Zm00029ab041990, Zm00029ab053200, Zm00029ab184510, Zm00029ab194600, Zm00029ab242200, Zm00029ab312860, Zm00029ab406010, Zm00029ab420650, Zm00029ab125900, Zm00029ab126480, Zm00029ab142230, Zm00029ab295560, Zm00029ab297110, Zm00029ab351710, Zm00029ab352000, Zm00029ab028590, Zm00029ab354190

Identifier: PWY-5048
Pathway class: Rosmarinate Biosynthesis
Linked pathways: L-tyrosine -> rosmarinic acid biosynthesis II -> L-tyrosine biosynthesis II
Expected taxonomic range: Tracheophyta
Expected taxonomic range: Tracheophyta
References: PMID 12482446, 12721853, 16133208, 11943155, 5484678, 15284489

Summary (from the reference record of this pathway):
General background: Rosmarinic acid (RA) is an ester of caffeic acid and 3,4-dihydrophenyllactic acid and is widely spread in species of the Lamiaceae and Boraginaceae [PMID 12482446] but also occurs in lower plants such as ferns and hornworts [PMID 12721853]. Beside rosmarinic acid its 3'-O-β-glucoside (rosmarinic acid 3'-O-β-glucoside) has been identified in the hornwort Anthoceros agrestis [PMID 16133208] accumulating up to 1% of the cell dry weight. Other rosmarinic acid derivatives of biological importance are lithospermic acid, a conjugate of rosmarinic acid and caffeic acid, and lithospermic acid B a dimer of rosmarinic acid [PMID 12482446]. The biosynthesis of rosmarinic acid has been extensively studied for two reasons. Rosmarinic acid has been shown to be a useful compound with regard to medicine virtue and as food additive. In addition, RA is considered as a preformed, constitutively accumulated compound involved in the defense against microbes. The other reason was the challenge to unravel the interesting biosynthesis consisting of two parallel biosynthetic pathways that have to be regulated in a coordinated manner [PMID 11943155]. About the pathway: The first report about the biosynthetic route of rosmarinic acid was published in 1970 [PMID 5484678] demonstrating the involvement of two aromatic amino acids, L-tyrosine and L-phenylalanine in the biogenesis of rosmarinate. Since then the entire pathway has been elucidated, mostly in Coleus blumei (syn. Solenostemon scutellarioides - Lamiaceae family) including most of the involved enzymatic steps. Coumaroyl-CoA is one of the essential components being used for the assembly of rosmarinic acid. It is derived from L-phenylalanine in three well characterized enzymatic steps in plants catalyzed by L-phenylalanine-ammonia-lyase (PAL), cinnamic acid 4-hydroxylase (C4H) and 4-coumaric acid-CoA ligase (4CL) (compare phenylpropanoid biosynthesis, initial reactions). Some of those enzymes have been purified from lower plants like hornworts as well [PMID 12721853] indicating that the general biosynthetic route of rosmarinic acid seems to be identical in higher and lower plants. The other metabolic branch contributing to the biosynthesis of RA originates from L-tyrosine resulting in the formation of 4-hydroxyphenyllactate (4HPL). The two moieties of the parallel pathways are connected by rosmarinic acid synthase (RAS) catalyzing a transesterification reaction. The RAS accepted caffeoyl-CoA and 3,4-dihydroxyphenyllactic acid (DHPL) resulting in the formation of rosmarinic acid. It should be noted that only the R(+)-stereoisomer of 3,4-dihydroxyphenyllactic acid is accepted by the RAS. On the other side 4-coumaroyl-CoA and either DHPL or its monohydroxylated isomer, 4-hydroxyphenyllactic acid (pHPL) was converted to their corresponding coumaroyl-hydroxyphenyllactates. The enzymatic capability of RAS and the precedent enzyme hydroxypuruvate reductase [PMID 15284489] to accept different substrates (mono- or dihydroxylated forms of phenyllactates/phenylacetates) prompted the proposition for a potential second biosynthetic route for RA (rosmarinic acid biosynthesis II). The last steps in this pathway are catalyzed by two cytochrome P450 dependent monooxygenases introducing hydroxyl groups to the 3- and 3'-position of 4-coumaroyl-4'-hydroxyphenyllactate [PMID 11943155]. Whereas the 3-hydroxylation of this hydroxycinnamic acid ester has been established the 3'-hydroxylation has yet to be fully characterized.
